Organism: Octadecabacter ascidiaceicola. Proteins placed by automatic annotation (unreviewed entries).

Sub-pathway: L-leucine from 3-methyl-2-oxobutanoate
Step 1 of 4: 2-isopropylmalate synthase (EC 2.3.3.13). Genes: leuA_2 (OCA8868_03253, A0A238KPW8)
  3-methyl-2-oxobutanoate + acetyl-CoA + H2O = (2S)-2-isopropylmalate + CoA + H(+) [RHEA:21524]
Step 2 of 4: 3-isopropylmalate dehydratase (EC 4.2.1.33). Genes: leuD (OCA8868_02261, A0A238KB53), leuC (OCA8868_02263, A0A238KB57)
  (2R,3S)-3-isopropylmalate = (2S)-2-isopropylmalate [RHEA:32287]
Step 3 of 4: 3-isopropylmalate dehydrogenase (EC 1.1.1.85). Genes: leuB (OCA8868_02258, A0A238KCZ5)
  (2R,3S)-3-isopropylmalate + NAD(+) = 4-methyl-2-oxopentanoate + CO2 + NADH [RHEA:32271]
Step 4 of 4: branched-chain-amino-acid transaminase (EC 2.6.1.42). Genes: ilvE (OCA8868_02523, A0A238KHC0)
  L-isoleucine + 2-oxoglutarate = (S)-3-methyl-2-oxopentanoate + L-glutamate [RHEA:24801]
  L-valine + 2-oxoglutarate = 3-methyl-2-oxobutanoate + L-glutamate [RHEA:24813]
  L-leucine + 2-oxoglutarate = 4-methyl-2-oxopentanoate + L-glutamate [RHEA:18321]

Pathway: L-leucine biosynthesis (amino-acid biosynthesis) in Octadecabacter ascidiaceicola.
